Organism: Ectocarpus siliculosus. Proteins placed by automatic annotation (unreviewed entries).

Other members. Genes: Esi_0196_0046 (D8LHK0)

Pathway: tetrahydrobiopterin biosynthesis (cofactor biosynthesis) in Ectocarpus siliculosus.
